Lysine biosynthesis in Lelliottia amnigena
Subsystem of Lelliottia_amnigena_S37_bc37__testmultiplegenomes_RAST_fbamodel_SEED_model (TheMEMOLab/SalmonMicrobialGenomeAtlas_SMGA), a genome-scale metabolic model of Lelliottia amnigena. It holds 12 reactions and 14 genes.
The model file names no subsystems; reactions are grouped by the subsystem or pathway that their identifiers have in BiGG, VMH, KEGG or MetaCyc, so a group may be only a fragment of its pathway.

reaction | equation | compartment | EC | gene rule | PMID
rxn03012 | L-2-Amino-6-oxopimelate -> H2O + H+ + tetrahydrodipicolinate | cytosol_0 | 3.5.99.- | unknown gene | -
Succinyl CoA 2 3 4 5 tetrahydropyridine 2 6 dicarboxylate N succinyltransferase | H2O + Succinyl-CoA + tetrahydrodipicolinate -> CoA + N-Succinyl-L-2-amino-6-oxopimelate | cytosol_0 | 2.3.1.117 | Lelliottia_amnigena_S37_bc37__testmultiplegenomes.RAST.CDS.603 | -
N Succinyl L 2 6 diaminoheptanedioate 2 oxoglutarate amino transferase | 2-Oxoglutarate + N-Succinyl-L-2,6-diaminopimelate <-> L-Glutamate + N-Succinyl-L-2-amino-6-oxopimelate | cytosol_0 | 2.6.1.17 | Lelliottia_amnigena_S37_bc37__testmultiplegenomes.RAST.CDS.2327 | -
2,3,4,5-Tetrahydrodipicolinate:NADP+ oxidoreductase | NADP + tetrahydrodipicolinate <-> NADPH + H+ + Dihydrodipicolinate | cytosol_0 | 1.3.1.26 | Lelliottia_amnigena_S37_bc37__testmultiplegenomes.RAST.CDS.782 or Lelliottia_amnigena_S37_bc37__testmultiplegenomes.RAST.CDS.783 or Lelliottia_amnigena_S37_bc37__testmultiplegenomes.RAST.CDS.781 or Lelliottia_amnigena_S37_bc37__testmultiplegenomes.RAST.CDS.780 | -
2,3,4,5-tetrahydrodipicolinate:NADP+ 4-oxidoreductase | H2O + NADP + tetrahydrodipicolinate <-> NADPH + H+ + (2S,4S)-4-Hydroxy-2,3,4,5-tetrahydrodipicolinate | cytosol_0 | - | Lelliottia_amnigena_S37_bc37__testmultiplegenomes.RAST.CDS.780 or Lelliottia_amnigena_S37_bc37__testmultiplegenomes.RAST.CDS.782 or Lelliottia_amnigena_S37_bc37__testmultiplegenomes.RAST.CDS.783 or Lelliottia_amnigena_S37_bc37__testmultiplegenomes.RAST.CDS.781 | -
L-aspartate-4-semialdehyde hydro-lyase [adding pyruvate and cyclizing; (2S,4S)-4-hydroxy-2,3,4,5-tetrahydrodipicolinate-forming] | Pyruvate + L-Aspartate4-semialdehyde <-> H2O + H+ + (2S,4S)-4-Hydroxy-2,3,4,5-tetrahydrodipicolinate | cytosol_0 | 4.3.3.7 | Lelliottia_amnigena_S37_bc37__testmultiplegenomes.RAST.CDS.5211 | -
2,3,4,5-tetrahydrodipicolinate:NAD+ 4-oxidoreductase | H2O + NAD + tetrahydrodipicolinate <-> NADH + H+ + (2S,4S)-4-Hydroxy-2,3,4,5-tetrahydrodipicolinate | cytosol_0 | 1.17.1.8 | Lelliottia_amnigena_S37_bc37__testmultiplegenomes.RAST.CDS.780 or Lelliottia_amnigena_S37_bc37__testmultiplegenomes.RAST.CDS.783 or Lelliottia_amnigena_S37_bc37__testmultiplegenomes.RAST.CDS.782 or Lelliottia_amnigena_S37_bc37__testmultiplegenomes.RAST.CDS.781 | -
N-Succinyl-LL-2,6-diaminoheptanedioate amidohydrolase | H2O + N-Succinyl-L-2,6-diaminopimelate <-> Succinate + LL-2,6-Diaminopimelate | cytosol_0 | 3.5.1.18 | Lelliottia_amnigena_S37_bc37__testmultiplegenomes.RAST.CDS.5199 or Lelliottia_amnigena_S37_bc37__testmultiplegenomes.RAST.CDS.5200 | -
LL-2,6-Diaminoheptanedioate 2-epimerase | LL-2,6-Diaminopimelate <-> meso-2,6-Diaminopimelate | cytosol_0 | 5.1.1.7 | Lelliottia_amnigena_S37_bc37__testmultiplegenomes.RAST.CDS.1948 or Lelliottia_amnigena_S37_bc37__testmultiplegenomes.RAST.CDS.1947 | -
UDP N acetylmuramoyl L alanyl D glutamate L meso 2 6 diaminoheptanedioate gamma ligase ADP forming | ATP + meso-2,6-Diaminopimelate + UDP-N-acetylmuramoyl-L-alanyl-D-glutamate -> ADP + Phosphate + H+ + UDP-N-acetylmuramoyl-L-alanyl-D-gamma-glutamyl-meso-2-6-diaminopimelate | cytosol_0 | 6.3.2.13 | Lelliottia_amnigena_S37_bc37__testmultiplegenomes.RAST.CDS.713 | -
UDP N acetylmuramoyl L alanyl D glutamyl meso 2 6 diaminoheptanedioate D alanyl D alanine ligaseADP forming | ATP + Ala-Ala + UDP-N-acetylmuramoyl-L-alanyl-D-gamma-glutamyl-meso-2-6-diaminopimelate -> ADP + Phosphate + H+ + UDP-N-acetylmuramoyl-L-alanyl-D-glutamyl-6-carboxy-L-lysyl-D-alanyl- D-alanine | cytosol_0 | 6.3.2.10, 6.3.2.15 | Lelliottia_amnigena_S37_bc37__testmultiplegenomes.RAST.CDS.712 | -
meso 2 6 diaminoheptanedioate carboxy lyase L lysine forming | H+ + meso-2,6-Diaminopimelate -> CO2 + L-Lysine | cytosol_0 | 4.1.1.20 | Lelliottia_amnigena_S37_bc37__testmultiplegenomes.RAST.CDS.5785 | -

Genes: Lelliottia_amnigena_S37_bc37__testmultiplegenomes.RAST.CDS.1948, Lelliottia_amnigena_S37_bc37__testmultiplegenomes.RAST.CDS.1947, Lelliottia_amnigena_S37_bc37__testmultiplegenomes.RAST.CDS.713, Lelliottia_amnigena_S37_bc37__testmultiplegenomes.RAST.CDS.5785, Lelliottia_amnigena_S37_bc37__testmultiplegenomes.RAST.CDS.2327, Lelliottia_amnigena_S37_bc37__testmultiplegenomes.RAST.CDS.712, Lelliottia_amnigena_S37_bc37__testmultiplegenomes.RAST.CDS.603, Lelliottia_amnigena_S37_bc37__testmultiplegenomes.RAST.CDS.782, Lelliottia_amnigena_S37_bc37__testmultiplegenomes.RAST.CDS.783, Lelliottia_amnigena_S37_bc37__testmultiplegenomes.RAST.CDS.781, Lelliottia_amnigena_S37_bc37__testmultiplegenomes.RAST.CDS.780, Lelliottia_amnigena_S37_bc37__testmultiplegenomes.RAST.CDS.5199, Lelliottia_amnigena_S37_bc37__testmultiplegenomes.RAST.CDS.5200, Lelliottia_amnigena_S37_bc37__testmultiplegenomes.RAST.CDS.5211